Lipopolysaccharide Biosynthesis / Recycling in Sinomonas atrocyanea KCTC 3377
Subsystem of EMBL GEMs Sinomonas atrocyanea KCTC 3377, a genome-scale metabolic model of Sinomonas atrocyanea KCTC 3377. It holds 4 reactions.
The model file names no subsystems; reactions are grouped by the subsystem or pathway that their identifiers have in BiGG, VMH, KEGG or MetaCyc, so a group may be only a fragment of its pathway.

reaction | equation | compartment | EC | gene rule | PMID
Galactosyltransferase LPS O antigen biosynthesis | Undecaprenyl phosphate + UDPgalactose → UMP + Undecaprenyl-diphosphate-galactose | cytosol | - | - | -
Rhamnosyl transferase LPS O antigen biosynthesis | DTDP-L-rhamnose + Undecaprenyl-diphosphate-galactose → DTDP + H+ + Undecaprenyl-diphosphate-galactose-rhamnose | cytosol | - | - | -
Mannosyl transferase LPS O antigen biosynthesis | GDP-D-mannose + Undecaprenyl-diphosphate-galactose-rhamnose → GDP + H+ + Undecaprenyl-diphosphate-galactose-rhamnose-mannose | cytosol | - | - | -
Abequosyl transferase LPS O antigen biosynthesis | Undecaprenyl-diphosphate-galactose-rhamnose-mannose + CDP-abequose → CDP + H+ + Undecaprenyl diphosphate galactose-rhamnose-mannose-abequose | cytosol | - | - | -